Glycolate biosynthesis in Burkholderia paludis

Class: Organic acid metabolism. Proteins placed by automatic annotation (unreviewed entries).

Sub-pathway: glycolate from 2-phosphoglycolate
Step 1 of 1: phosphoglycolate phosphatase (EC 3.1.3.18). Genes: BPA30113_07266 (A0A6J5F3Q2)
  2-phosphoglycolate + H2O = glycolate + phosphate [RHEA:14369]
